Fatty acid biosynthesis in Sphaerospermopsis reniformis

Class: Lipid metabolism. Proteins placed by automatic annotation (unreviewed entries).

Member: beta-ketoacyl-[acyl-carrier-protein] synthase III (EC 2.3.1.180); branched-chain beta-ketoacyl-[acyl-carrier-protein] synthase (EC 2.3.1.300). Genes: fabH (SR1949_46250, A0A480A3V0)
  malonyl-[ACP] + acetyl-CoA + H(+) = 3-oxobutanoyl-[ACP] + CO2 + CoA [RHEA:12080]
  2-methylpropanoyl-CoA + malonyl-[ACP] + H(+) = 4-methyl-3-oxopentanoyl-[ACP] + CO2 + CoA [RHEA:42268]
  3-methylbutanoyl-CoA + malonyl-[ACP] + H(+) = 5-methyl-3-oxohexanoyl-[ACP] + CO2 + CoA [RHEA:42272]
  (2S)-2-methylbutanoyl-CoA + malonyl-[ACP] + H(+) = (4S)-4-methyl-3-oxohexanoyl-[ACP] + CO2 + CoA [RHEA:42276]
Member: 3-oxoacyl-[acyl-carrier-protein] reductase (EC 1.1.1.100). Genes: SR1949_16970 (A0A479ZWK4)
  a (3R)-hydroxyacyl-[ACP] + NADP(+) = a 3-oxoacyl-[ACP] + NADPH + H(+) [RHEA:17397]
Member: beta-ketoacyl-[acyl-carrier-protein] synthase I (EC 2.3.1.41); beta-ketoacyl-[acyl-carrier-protein] synthase II (EC 2.3.1.179). Genes: SR1949_03900 (A0A479ZVJ9)
  a fatty acyl-[ACP] + malonyl-[ACP] + H(+) = a 3-oxoacyl-[ACP] + holo-[ACP] + CO2 [RHEA:22836]
  (9Z)-hexadecenoyl-[ACP] + malonyl-[ACP] + H(+) = 3-oxo-(11Z)-octadecenoyl-[ACP] + holo-[ACP] + CO2 [RHEA:55040]
Other members. Genes: acpP (SR1949_03890, A0A479ZS31), SR1949_44630 (A0A480A389)
